1914243.6 (emmamglass/ProbioticsAndWomensHealth): Pentose phosphate pathway
Organism: Citrobacter europaeus
24 reactions and 62 genes.
The model file names no subsystems; reactions are grouped by the subsystem or pathway that their identifiers have in BiGG, VMH, KEGG or MetaCyc, so a group may be only a fragment of its pathway.
Identifiers like cbra:A6J81_24375 are KEGG genes, often of other species, which seem to stand in for this genome's matching genes.

1. Ribokinase (rxn33469_c), EC 2.7.1.15
   D-Ribose + ATP ⇌ ribose-5-phosphate + ADP + H+  (cytosol)
   Genes: cbra:A6J81_24375 or efe:EFER_0074 or mbj:KQ51_01759 or pvg:CRN77_11395 or cbra:A6J81_17040 or sera:Ser39006_000710 or dzc:W909_18640 or pvl:AOB99_08105 or sod:Sant_2358 or lne:FZC33_09500 or vga:BSQ33_03655 or rle:pRL120009 or sply:Q5A_024140 or psee:FRP1_20565

2. 5-phosphoribose isomerase (rxn38284_c), EC 5.3.1.6
   ribose-5-phosphate ⇌ D-Ribulose5-phosphate  (cytosol)
   Genes: pcay:FRD00_24375 or cbra:A6J81_21495 or hor:Hore_17930 or sde:Sde_0612

3. Erythrose-4-Phosphate Epimerase (rxn28146_c), EC 5.1.3.1
   D-Ribulose5-phosphate ⇌ D-Xylulose5-phosphate  (cytosol)
   Genes: cfd:CFNIH1_04600

4. Transketolase (rxn34273_c), EC 2.2.1.1
   D-Xylulose5-phosphate + alpha-D-Ribose 5-phosphate ⇌ Glyceraldehyde3-phosphate + Sedoheptulose7-phosphate  (cytosol)
   Genes: cbra:A6J81_24035 or cbra:A6J81_08290 or cbra:A6J81_10190 or cbra:A6J81_08285 or cbra:A6J81_10185 or apv:Apar_0129 or cbra:A6J81_21370

5. Transaldolase (rxn33318_c), EC 2.2.1.2
   Glyceraldehyde3-phosphate + Sedoheptulose7-phosphate ⇌ D-Erythrose4-phosphate + D-fructose-6-phosphate  (cytosol)
   Genes: cthm:CFE_0318 or cbra:A6J81_13410 or lio:JL53_14880

6. D-Fructose 6-phosphate:D-glyceraldehyde-3-phosphate glycolaldehyde transferase (rxn27536_c), EC 2.2.1.1
   D-Xylulose5-phosphate + D-Erythrose4-phosphate ⇌ Glyceraldehyde3-phosphate + 6-O-phosphonato-beta-D-fructofuranose  (cytosol)
   Genes: cbra:A6J81_24035 or cbra:A6J81_08290 or cbra:A6J81_10190 or cbra:A6J81_08285 or cbra:A6J81_10185 or apv:Apar_0129 or cbra:A6J81_21370

7. 2-Dehydro-3-Deoxy-D-Gluconate-6-Phosphate D-Glyceraldehyde-3-Phosphate-Lyase (rxn03884_c), EC 4.1.2.-, 4.1.2.14
   2-Keto-3-deoxy-6-phosphogluconate ⇌ Pyruvate + Glyceraldehyde3-phosphate  (cytosol)
   Genes: cbra:A6J81_17540 or cbra:A6J81_01845 or str:Sterm_0677

8. 2-Deoxy-D-Ribose-5-Phosphate Acetaldehyde-Lyase (D-Glyceraldehyde-3-Phosphate-Forming) (rxn00784_c), EC 4.1.2.4
   deoxyribose-5-phosphate ⇌ Acetaldehyde + Glyceraldehyde3-phosphate  (cytosol)
   Genes: tid:Thein_0176 or cfd:CFNIH1_09625

9. Phosphogluconate Dehydrogenase (Decarboxylating) (rxn38009_c), EC 1.1.1.351, 1.1.1.44
   NADP + 6-Phospho-D-gluconate ⇌ NADPH + CO2 + D-Ribulose5-phosphate  (cytosol)
   Genes: mkr:MKOR_00050 or snu:SPNA45_01674 or cie:AN232_13765

10. 5-phosphoribose pyrophosphorylase (rxn38273_c), EC 2.7.6.1
   ATP + ribose-5-phosphate ⇌ AMP + H+ + PRPP  (cytosol)
   Genes: sty:STY1906

11. ATP:ribose-1,5-bisphosphate phosphotransferase (rxn04651_c), EC 2.7.4.23
   Ribose 1,5-bisphosphate + ATP + H+ ⇌ ADP + PRPP  (cytosol)
   Genes: cbra:A6J81_15060

12. ATP:2-dehydro-3-deoxy-D-gluconate 6-phosphotransferase (rxn15220_c), EC 2.7.1.45
   ATP + 2-keto-3-deoxygluconate ⇌ 2-Dehydro-3-deoxy-D-galactonate 6-phosphate + ADP + H+  (cytosol)
   Genes: cbra:A6J81_18330 or cbra:A6J81_18190 or pse:NH8B_4087 or llp:GH975_03455

13. Phosphoglucomutase (rxn34262_c), EC 5.4.2.2, 5.4.2.7
   Ribose 1-phosphate ⇌ alpha-D-Ribose 5-phosphate  (cytosol)
   Genes: stur:STURON_00823 or cbra:A6J81_19020 or cbra:A6J81_13550 or cbra:A6J81_09660

14. D-glucose:ubiquinone oxidoreductase (rxn15633_c), EC 1.1.5.2
   Q + ALPHA-D-GLUCOSE ⇌ Gluconolactone + QH2  (cytosol)
   Genes: hma:pNG7073 or cbra:A6J81_12750

15. D-Glucono-1,5-lactone lactonohydrolase (rxn01107_c), EC 3.1.1.17
   H2O + Gluconolactone ⇌ GLCN + H+  (cytosol)
   Genes: xhr:XJ27_10960 or psl:Psta_4204

16. Gluconokinase (rxn34226_c), EC 2.7.1.12
   GLCN + ATP ⇌ 6-Phospho-D-gluconate + ADP + H+  (cytosol)
   Genes: cbra:A6J81_13975 or cbra:A6J81_18760

17. 6-Phospho-D-gluconate hydro-lyase(2-dehydro-3-deoxy-6-phospho-D-gluconate-forming) (rxn15296_c), EC 4.2.1.12
   6-Phospho-D-gluconate → H2O + 2-Dehydro-3-deoxy-D-galactonate 6-phosphate  (cytosol)
   Genes: cbra:A6J81_01840

18. 6-Phosphogluconolactonase (rxn19018_c), EC 3.1.1.31
   6-phospho-D-glucono-1-5-lactone + H2O ⇌ H+ + 6-Phospho-D-gluconate  (cytosol)
   Genes: scc:Spico_0154 or cbra:A6J81_09165

19. D-Gluconate:Nadp+ 2-Oxidoreductase (rxn01277_c), EC 1.1.1.215
   NADP + GLCN ⇌ 2-Dehydro-D-gluconate + NADPH + H+  (cytosol)
   Genes: cbra:A6J81_18180

20. 2-Deoxy-D-ribose 1-phosphate 1,5-phosphomutase (rxn01986_c), EC 5.4.2.7
   deoxyribose-1-phosphate ⇌ deoxyribose-5-phosphate  (cytosol)
   Genes: cbra:A6J81_19020 or cbra:A6J81_13550

21. Deoxyribokinase (rxn01987_c), EC 2.7.1.15
   deoxyribose-5-phosphate + ADP + H+ ⇌ Thyminose + ATP  (cytosol)
   Genes: cbra:A6J81_24375 or efe:EFER_0074 or mbj:KQ51_01759 or pvg:CRN77_11395 or cbra:A6J81_17040 or sera:Ser39006_000710 or dzc:W909_18640 or pvl:AOB99_08105 or sod:Sant_2358 or lne:FZC33_09500 or vga:BSQ33_03655 or rle:pRL120009 or sply:Q5A_024140 or psee:FRP1_20565

22. glyceraldehyde ferredoxin oxidoreductase (rxn14108_c), EC 1.2.7.5
   H2O + D-Glyceraldehyde + Oxidizedferredoxin ⇌ 3 H+ + Glycerate + Reducedferredoxin  (cytosol)
   Genes: gpa:GPA_25520

23. ATP:(R)-glycerate 2-phosphotransferase (rxn27876_c), EC 2.7.1.-, 2.7.1.165, 2.7.1.31
   ATP + Glycerate ⇌ 2-Phospho-D-glycerate + ADP + H+  (cytosol)
   Genes: cbra:A6J81_22140 or cbra:A6J81_10565 or cbra:A6J81_20280

24. 6-phosphoglucose dehydrogenase (rxn38115_c), EC 1.1.1.49
   NADP + beta-D-Glucose 6-phosphate ⇌ NADPH + H+ + 6-phospho-D-glucono-1-5-lactone  (cytosol)
   Genes: cbra:A6J81_01835